Tetrahydrofolate interconversion in Flavobacterium commune

Class: One-carbon metabolism. Proteins placed by automatic annotation (unreviewed entries).

Member: glycine hydroxymethyltransferase (EC 2.1.2.1). Genes: glyA (BIW12_14975, A0A1D9PDF3)
  (6R)-5,10-methylene-5,6,7,8-tetrahydrofolate + glycine + H2O = (6S)-5,6,7,8-tetrahydrofolate + L-serine [RHEA:15481]
Member: methylenetetrahydrofolate reductase (NADH) (EC 1.5.1.54); methylenetetrahydrofolate reductase [NAD(P)H] (EC 1.5.1.20). Genes: BIW12_04115 (A0A1D9P9A7)
  (6S)-5-methyl-5,6,7,8-tetrahydrofolate + NAD(+) = (6R)-5,10-methylene-5,6,7,8-tetrahydrofolate + NADH + H(+) [RHEA:19821]
Member: methylenetetrahydrofolate dehydrogenase (NADP(+)) (EC 1.5.1.5); methenyltetrahydrofolate cyclohydrolase (EC 3.5.4.9). Genes: folD (BIW12_11580, A0A1D9PBR5)
  (6R)-5,10-methylene-5,6,7,8-tetrahydrofolate + NADP(+) = (6R)-5,10-methenyltetrahydrofolate + NADPH [RHEA:22812]
  (6R)-5,10-methenyltetrahydrofolate + H2O = (6R)-10-formyltetrahydrofolate + H(+) [RHEA:23700]
